Reactions with no subsystem in Flavobacterium beibuense F44 8
Subsystem of EMBL GEMs Flavobacterium beibuense F44 8, a genome-scale metabolic model of Flavobacterium beibuense F44 8. It holds 25 reactions and 15 genes.

1. L-alanine dehydrogenase, EC 1.4.1.1
   H+ + NADH + Ammonium + Pyruvate => L-Alanine + H2O + NAD+  (cytosol)
   Genes: WP_035135994.1

2. Biomass reaction
   0.000215957 10-Formyltetrahydrofolate + 0.497466 L-Alanine + 0.000215957 S-Adenosyl-L-methionine + 0.286451 L-Arginine + 0.233442 L-Asparagine + 0.233442 L-Aspartate + 52.4155 ATP + 0.00504062 Calcium + 0.00504062 Chloride + 0.000557809 CoA + 9.68419e-05 Co2+ + 0.129292 CTP + 0.000686609 Cu2+ + 0.0886878 L-Cysteine + 0.0253397 DATP + 0.0261638 DCTP + 0.0261638 DGTP + 0.0253397 DTTP + 0.000215957 FAD + 0.00650293 Fe2+ + 0.00756142 Fe3+ + 0.254849 L-Glutamine + 0.254849 L-Glutamate + 0.59329 Glycine + 0.208303 GTP + 47.0666 H2O + 0.0917461 L-Histidine + 0.281354 L-Isoleucine + 0.189029 Potassium + 0.436303 L-Leucine + 0.332324 L-Lysine + 0.148832 L-Methionine + 0.00840103 Magnesium + 0.000215957 5,10-Methylenetetrahydrofolate + 0.000669178 Mn2+ + 9.68419e-05 Menaquinol 8 + 0.00177318 NAD+ + 0.000432883 NADP+ + 0.179414 L-Phenylalanine + 0.214074 L-Proline + 0.000215957 Pyridoxal 5'-phosphate + 0.000215957 Riboflavin + 0.208977 L-Serine + 0.004201 Sulfate + 0.000215957 5,6,7,8-Tetrahydrofolate + 0.000215957 Thiamine diphosphate + 0.245675 L-Threonine + 0.0550478 L-Tryptophan + 0.133541 L-Tyrosine + 0.0968419 Undecaprenyl-diphospho-N-acetylmuramoyl-(N-acetylglucosamine)-L-ala-D-glu-meso-2,6-diaminopimeloyl-D-ala-D-ala + 0.139553 UTP + 0.409798 L-Valine + 0.000330231 Zinc => 52.2462 ADP + 52.2462 H+ + 52.242 Phosphate + 0.749462 Diphosphate  (cytosol)

3. Arsenate reductase (thioredoxin), EC 1.20.4.4
   Arsenate + Reduced thioredoxin => Arsenite + H2O + Oxidized thioredoxin  (cytosol)
   Genes: WP_035132328.1

4. 4 carboxymuconolactone decarboxylase, EC 4.1.1.44
   4-Carboxymuconolactone => CO2 + H+ + 5-Oxo-4,5-dihydrofuran-2-acetate  (cytosol)
   Genes: WP_035129964.1

5. Cysteine transaminase irreversible, EC 2.6.1.3
   L-Glutamate + Mercaptopyruvate => 2-Oxoglutarate + L-Cysteine  (cytosol)

6. SCYSSL
   2 Reduced glutathione + S-Sulfo-L-cysteine <=> L-Cysteine + Oxidized glutathione + H+ + Sulfite  (cytosol)

7. Cystathionine b synthase
   L-Homocysteine + L-Serine => H2O + L Cystathionine  (cytosol)

8. Cystathionine g lyase
   H2O + L Cystathionine => 2-Oxobutanoate + L-Cysteine + Ammonium  (cytosol)
   Genes: WP_035133177.1

9. 3 hydroxyacyl CoA dehydratase  3 hydroxydodecanoyl CoA
   (S)-3-Hydroxydodecanoyl-CoA <=> H2O + Trans Dodec 2 enoyl CoA  (cytosol)
   Genes: WP_035134606.1

10. NAD(P)H-flavin oxidoreductase, EC 1.5.1.39
   Reduced FMN + NADP+ => FMN + H+ + NADPH  (cytosol)

11. Glutathione peroxidase
   Oxidized glutathione + 2 H2O <=> 2 Reduced glutathione + Hydrogen peroxide  (extracellular space)
   Genes: WP_035131062.1

12. 3 hydroxyacyl CoA dehydrogenase  acetoacetyl CoA
   Acetoacetyl-CoA + H+ + NADH <=> NAD+ + S 3 Hydroxybutyryl CoA  (cytosol)
   Genes: WP_035132785.1 or WP_035132831.1

13. 3 hydroxyacyl CoA dehydratase  3 hydroxybutanoyl CoA
   S 3 Hydroxybutyryl CoA <=> Crotonoyl-CoA + H2O  (cytosol)
   Genes: WP_035134606.1

14. IMP cyclohydrolase, EC 3.5.4.10
   5-Formamido-1-(5-phospho-D-ribosyl)imidazole-4-carboxamide => H2O + IMP  (cytosol)
   Genes: WP_035133959.1

15. 3-ketoacyl-CoA thiolase, EC 2.3.1.9
   3-Oxohexanoyl-CoA + CoA => Acetyl-CoA + Butanoyl-CoA  (cytosol)
   Genes: WP_035133756.1

16. Hydroxymethylglutaryl CoA synthase (ir), EC 2.3.3.10
   Acetoacetyl-CoA + Acetyl-CoA + H2O => CoA + H+ + Hydroxymethylglutaryl CoA  (cytosol)
   Genes: WP_035133290.1

17. Hydroxymethylglutaryl CoA reductase (ir), EC 1.1.1.34
   2 H+ + 2 NADPH + Hydroxymethylglutaryl CoA => CoA + 2 NADP+ + R Mevalonate  (cytosol)
   Genes: WP_035133996.1

18. 3-ketoacyl-CoA thiolase, EC 2.3.1.9
   3-Oxooctanoyl-CoA + CoA => Acetyl-CoA + Hexanoyl-CoA (n-C6:0CoA)  (cytosol)
   Genes: WP_035133756.1

19. 3-ketoacyl-CoA thiolase, EC 2.3.1.9
   3-Oxodecanoyl-CoA + CoA => Acetyl-CoA + Octanoyl-CoA (n-C8:0CoA)  (cytosol)
   Genes: WP_035133756.1

20. 3-ketoacyl-CoA thiolase, EC 2.3.1.9
   3-Oxododecanoyl-CoA + CoA => Acetyl-CoA + Decanoyl-CoA (n-C10:0CoA)  (cytosol)
   Genes: WP_035133756.1

21. 3-ketoacyl-CoA thiolase, EC 2.3.1.9
   3-Oxotetradecanoyl-CoA + CoA => Acetyl-CoA + Dodecanoyl-CoA (n-C12:0CoA)  (cytosol)
   Genes: WP_035133756.1

22. 3-ketoacyl-CoA thiolase, EC 2.3.1.9
   3-Oxohexadecanoyl-CoA + CoA => Acetyl-CoA + Tetradecanoyl-CoA (n-C14:0CoA)  (cytosol)
   Genes: WP_035133756.1

23. Phosphoglycerate kinase
   3-Phospho-D-glyceroyl phosphate + ADP <=> 3-Phospho-D-glycerate + ATP  (cytosol)
   Genes: WP_035131739.1

24. Phosphoglycerate mutase, EC 5.4.2.12
   3-Phospho-D-glycerate <=> D-Glycerate 2-phosphate  (cytosol)
   Genes: WP_035135019.1

25. Xylose isomerase, EC 5.3.1.5
   D-Fructose => D-Glucose  (cytosol)
   Genes: WP_035132135.1